D-glycero-D-manno-heptose 7-phosphate biosynthesis in Larkinella terrae

Class: Carbohydrate biosynthesis. Proteins placed by automatic annotation (unreviewed entries).

Sub-pathway: D-glycero-alpha-D-manno-heptose 7-phosphate and D-glycero-beta-D-manno-heptose 7-phosphate from sedoheptulose 7-phosphate
Step 1 of 1: D-sedoheptulose-7-phosphate isomerase (EC 5.3.1.28). Genes: lpcA (GJJ30_31745, A0A7K0EVQ3)
  2 D-sedoheptulose 7-phosphate = D-glycero-alpha-D-manno-heptose 7-phosphate + D-glycero-beta-D-manno-heptose 7-phosphate [RHEA:27489]
